Carbapenem biosynthesis - Pseudomonas tohonis
KEGG pathway ptw00332
Organism: Pseudomonas tohonis (Prokaryotes > Bacteria > other Gammaproteobacteria > Pseudomonas)
Genes are placed on KEGG's reference pathway by orthology. The organism may not use every step.
Class: Metabolism > Biosynthesis of other secondary metabolites

Reactions
- L-Glutamate => L-Glutamyl 5-phosphate. ATP + L-Glutamate <=> ADP + L-Glutamyl 5-phosphate (R00239, EC 2.7.2.11). Catalysed by glutamate 5-kinase: proB (TUM18999_11700).
- L-Glutamyl 5-phosphate => L-Glutamate 5-semialdehyde. L-Glutamate 5-semialdehyde + Orthophosphate + NADP+ <=> L-Glutamyl 5-phosphate + NADPH + H+ (R03313, EC 1.2.1.41). Catalysed by glutamate-5-semialdehyde dehydrogenase: proA (TUM18999_09620).
